One subsystem of phaeogem Ectocarpus subulatus, a genome-scale metabolic model of Ectocarpus subulatus: 3 reactions and 40 genes.

reaction | equation | compartment | EC | gene rule | PMID
3-Oxopropanoate:NAD+ oxidoreductase (decarboxylating, | 3-oxopropanoate + CoA + NAD+ → acetyl-CoA + CO2 + NADH | cytosol | - | (EsuBft1215_4) or (EsuBft531_16) or (EsuBft959_6) or (EsuBft1028_3 and EsuBft973_2 and EsuBft2718_3 and EsuBft450_14 and EsuBft1117_6 and EsuBft644_8) or (EsuBft2588_3) | -
3-hydroxypropionyl-CoA dehydratase | 3-hydroxypropanoyl-CoA ⇌ acryloyl-CoA + H2O | cytosol | - | (EsuBft327_7) or (EsuBft327_5) or (EsuBft327_6) | -
rxn02261 | 3-hydroxypropanoyl-CoA + H2O → H+ + 3-hydroxypropanoate + CoA | cytosol | - | (predicted_Ecto_sp6_S_contig85_17662_1_vs_scaffold100) or (predicted_F_mitchelliae_contig236_6217_1_vs_scaffold100) or (predicted_E_crouaniorum_2c_M_contig12_1928_1_vs_scaffold342) or (predicted_E_crouaniorum_2c_M_contig3_9127_1_vs_scaffold100) or (predicted_E_fasciculatus_M_contig155_4206_1_vs_scaffold342) or (predicted_Ec_20_003150_1_vs_scaffold342) or (predicted_F_mitchelliae_contig622_13801_1_vs_scaffold342) or (predicted_Ecto_sp9_F_contig1089_773_1_vs_scaffold342) or (predicted_Ecto_sp3_F_contig6274_14315_1_vs_scaffold342) or (predicted_Ecto_sp3_F_contig6268_14305_1_vs_scaffold100) or (predicted_Ecto_sp2_M_contig995_16804_1_vs_scaffold342) or (predicted_Ecto_sp9_F_contig1823_4793_1_vs_scaffold100) or (predicted_E_siliculosus_1a_M_contig3_8931_1_vs_scaffold342) or (predicted_P_lacustris_contig1047_460_1_vs_scaffold342) or (predicted_Ecto_sp1_M_contig261_7015_1_vs_scaffold100) or (predicted_Ecto_sp8_S_contig1704_6549_1_vs_scaffold342) or (predicted_Ecto_sp5_F_contig4167_10167_1_vs_scaffold342) or (predicted_Ecto_sp5_F_contig704_14344_1_vs_scaffold100) or (predicted_E_siliculosus_1a_M_contig58_13654_1_vs_scaffold100) or (predicted_Ecto_sp6_S_contig17_4875_1_vs_scaffold342) or (predicted_E_fasciculatus_M_contig1_456_1_vs_scaffold100) or (predicted_P_lacustris_contig424_10339_1_vs_scaffold100) or (predicted_Ecto_sp8_S_contig38_17492_1_vs_scaffold100) or (predicted_Ecto_sp2_M_contig171_4356_1_vs_scaffold100) or (predicted_S_dermatodea_contig947_17503_1_vs_scaffold100) or (predicted_L_elsbetiae_contig2657_8153_1_vs_scaffold100) or (predicted_Ec_08_002280_1_vs_scaffold100) | -

Subsystem: propanoyl-CoA degradation II